Pathway: Inositol phosphate metabolism - Micrococcus porci
KEGG pathway mpor00562
Organism: Micrococcus porci (Prokaryotes > Bacteria > Actinomycetota > Micrococcus)
Derived from the reference map by orthology, which does not show that the pathway is active here.
Class: Metabolism > Carbohydrate metabolism

[Reactions]
  1D-myo-Inositol 3-phosphate => myo-Inositol. 1D-myo-Inositol 3-phosphate + H2O <=> myo-Inositol + Orthophosphate (R01187, EC 3.1.3.25). Catalysed by myo-inositol-1(or 4)-monophosphatase: KW076_11405, KW076_12215.
  Inositol 1-phosphate => myo-Inositol. Inositol 1-phosphate + H2O <=> myo-Inositol + Orthophosphate (R01185, EC 3.1.3.25). Catalysed by myo-inositol-1(or 4)-monophosphatase: KW076_11405, KW076_12215.
  3-Oxopropanoate => Acetyl-CoA. 3-Oxopropanoate + CoA + NAD+ <=> Acetyl-CoA + CO2 + NADH + H+ (R00705, EC 1.2.1.18, 1.2.1.27). Catalysed by malonate-semialdehyde dehydrogenase (acetylating) / methylmalonate-semialdehyde dehydrogenase: KW076_00460.
  3-Oxopropanoate => Acetyl-CoA. 3-Oxopropanoate + CoA + NADP+ <=> Acetyl-CoA + CO2 + NADPH + H+ (R00706, EC 1.2.1.18). Catalysed by malonate-semialdehyde dehydrogenase (acetylating) / methylmalonate-semialdehyde dehydrogenase: KW076_00460.
  Glycerone phosphate => D-Glyceraldehyde 3-phosphate. D-Glyceraldehyde 3-phosphate <=> Glycerone phosphate (R01015, EC 5.3.1.1). Catalysed by triosephosphate isomerase (TIM): tpiA (KW076_08345).
  1D-myo-Inositol 3-phosphate => 1-Phosphatidyl-1D-myo-inositol 3-phosphate. 1D-myo-Inositol 3-phosphate + CDP-diacylglycerol <=> 1-Phosphatidyl-1D-myo-inositol 3-phosphate + CMP (R13328, EC 2.7.8.-). Catalysed by phosphatidylinositol phosphate synthase: KW076_08685.
  myo-Inositol 4-phosphate => myo-Inositol. myo-Inositol 4-phosphate + H2O <=> myo-Inositol + Orthophosphate (R01186, EC 3.1.3.25). Catalysed by myo-inositol-1(or 4)-monophosphatase: KW076_11405, KW076_12215.
  D-Glucose 6-phosphate <=> 1D-myo-Inositol 3-phosphate (R07324, EC 5.5.1.4). Catalysed by myo-inositol-1-phosphate synthase: KW076_01965.
